# Valine, leucine and isoleucine degradation - Ehrlichia japonica
KEGG pathway ehh00280
Organism: Ehrlichia japonica (Prokaryotes > Bacteria > Alphaproteobacteria > Ehrlichia)
Derived from the reference map by orthology, which does not show that the pathway is active here.
Class: Metabolism > Amino acid metabolism

Reactions:
  Enzyme N6-(dihydrolipoyl)lysine => Enzyme N6-(lipoyl)lysine. Enzyme N6-(dihydrolipoyl)lysine + NAD+ <=> Enzyme N6-(lipoyl)lysine + NADH + H+ (R07618, EC 1.8.1.4). Catalysed by dihydrolipoyl dehydrogenase: EHF_0453, EHF_0860.
  Propanoyl-CoA => (S)-Methylmalonyl-CoA. ATP + Propanoyl-CoA + HCO3- <=> ADP + Orthophosphate + (S)-Methylmalonyl-CoA (R01859, EC 6.4.1.3). Catalysed by propionyl-CoA carboxylase alpha subunit: pccA (EHF_0431); propionyl-CoA carboxylase beta subunit: EHF_0537.
